A KEGG organism pathway
Organism: Roseateles depolymerans (Prokaryotes > Bacteria > Betaproteobacteria > Roseateles)
Projected from a reference pathway through KEGG orthologs, so not all of it need apply to this organism.

[Genes]
  RD2015_545: DNA-directed RNA polymerase subunit beta [K03043; EC 2.7.7.6]
  RD2015_546: DNA-directed RNA polymerase subunit beta' [K03046; EC 2.7.7.6]
  RD2015_581: DNA-directed RNA polymerase subunit alpha [K03040; EC 2.7.7.6]
  RD2015_3714: DNA-directed RNA polymerase subunit omega [K03060; EC 2.7.7.6]

This pathway is RNA polymerase - Roseateles depolymerans.
KEGG pathway rdp03020
Class: Genetic Information Processing > Transcription
